Reactions with no subsystem in Neisseria bacilliformis ATCC BAA 1200
Subsystem of AGORA2 Neisseria bacilliformis ATCC BAA 1200, a genome-scale metabolic model of Neisseria bacilliformis ATCC BAA 1200, version 2.01. It holds 1 reaction.

1. bio1
   0.0079397 10-Formyltetrahydrofolate + 0.0079397 2-Demethylmenaquinone 8 + 0.0079397 5-Methyltetrahydrofolate + 0.0079397 acyl carrier protein + 0.0018061 Peptidoglycan polymer (n subunits) + 0.0079397 Adenosylcobalamin + 0.26756 L-alanine + 0.0079397 S-Adenosyl-L-methionine + 0.1934 L-arginine + 0.14833 L-asparagine + 0.14833 L-aspartate + 41.2914 ATP + 0.0079397 calcium(2+) + 0.0079397 Chloride + 0.0085871 cardiolipin (tetraoctadecanoyl, n-C18:0) + 0.0085871 cardiolipin (14-methyl-hexadecanoyl, anteiso-C17) + 0.0085871 cardiolipin (15-methyl-hexadecanoyl, iso-C17) + 0.0079397 CoA + 0.0079397 Co2+ + 0.025039 core oligosaccharide lipid A + 0.026124 CTP + 0.0079397 Cu2+ + 0.056954 L-cysteine + 0.010694 dATP + 0.016176 dCTP + 0.016176 dGTP + DNA replication + 0.02504 dTDP-L-rhamnose + 0.010694 dTTP + 0.0079397 FAD + 0.0079397 Fe2+ + 0.0079397 Fe3+ + 0.261 L-glutamine + 0.261 L-glutamate + 0.40933 Glycine + 0.0079397 Reduced glutathione + 0.042403 GTP + 41.257 H+ + 0.081948 L-histidine + 0.27043 L-isoleucine + 0.0079397 potassium + 0.02504 KDO(2)-lipid IV(A) with laurate + 0.34746 L-leucine + 0.3237 L-lysine + 0.1135 L-methionine + 0.0079397 magnesium + 0.0079397 Mn2+ + 0.0079397 Menaquinone 8 + 0.0079397 NAD+ + 0.0079397 NADP+ + 0.0085871 phosphatidylethanolamine (dioctadecanoyl, n-C18:0) + 0.0085871 Phosphatidylethanolamine (14-methyl-hexadecanoyl, anteiso-C17) + 0.0085871 Phosphatidylethanolamine (15-methyl-hexadecanoyl, iso-C17) + 0.0085871 Phosphatidylglycerol (dioctadecanoyl, n-C18:0) + 0.0085871 Phosphatidylglycerol (14-methyl-hexadecanoyl, anteiso-C17) + 0.0085871 Phosphatidylglycerol (15-methyl-hexadecanoyl, iso-C17) + 0.17619 L-phenylalanine + 0.0079397 Protoheme + 0.16103 L-proline + Protein biosynthesis + 0.0079397 Putrescine + 0.0079397 Pyridoxal 5-phosphate + 0.0079397 Ubiquinone-8 + 0.0079397 Riboflavin + RNA transcription + 0.21675 L-serine + 0.0079397 Siroheme + 0.0079397 sulfate + 0.0079397 Spermidine + 0.0079397 5,6,7,8-Tetrahydrofolate + 0.0079397 Thiamine diphosphate + 0.18684 L-threonine + 0.054496 L-tryptophan + 0.11104 L-tyrosine + 0.0018061 Undecaprenyl diphosphate + 0.028225 UTP + 0.30772 L-valine + 0.0079397 Zinc → 0.0072242 Peptidoglycan polymer (n-1 subunits) + 41.257 ADP + 0.0079397 apoprotein + Produced biomass + 0.0079397 Cobinamide + 0.0079397 5,6-Dimethylbenzimidazole + 45.354 H2O + 41.2491 phosphate + 0.18489 Diphosphate  (cytoplasm)